Coenzyme A biosynthesis in Lampropedia hyalina DSM 16112

Class: Cofactor biosynthesis. Proteins placed by automatic annotation (unreviewed entries).

Sub-pathway: CoA from (R)-pantothenate
Step 1 of 5: pantothenate kinase (EC 2.7.1.33). Genes: coaX (SAMN02745117_00443, A0A1M4U675)
  (R)-pantothenate + ATP = (R)-4'-phosphopantothenate + ADP + H(+) [RHEA:16373]
Step 3 of 5: phosphopantothenoylcysteine decarboxylase (EC 4.1.1.36); phosphopantothenate--cysteine ligase (CTP) (EC 6.3.2.5). Genes: coaBC (SAMN02745117_00642, A0A1M4VB40)
  N-[(R)-4-phosphopantothenoyl]-L-cysteine + H(+) = (R)-4'-phosphopantetheine + CO2 [RHEA:16793]
  (R)-4'-phosphopantothenate + L-cysteine + CTP = N-[(R)-4-phosphopantothenoyl]-L-cysteine + CMP + diphosphate + H(+) [RHEA:19397]
Step 4 of 5: pantetheine-phosphate adenylyltransferase (EC 2.7.7.3). Genes: coaD (SAMN02745117_01558, A0A1M5A0Z0)
  (R)-4'-phosphopantetheine + ATP + H(+) = 3'-dephospho-CoA + diphosphate [RHEA:19801]
Step 5 of 5: dephospho-CoA kinase (EC 2.7.1.24). Genes: coaE (SAMN02745117_02235, A0A1M5CUM7)
  3'-dephospho-CoA + ATP = ADP + CoA + H(+) [RHEA:18245]
